Organism: Physcomitrium patens. Proteins placed by automatic annotation (unreviewed entries).

Member: gluconokinase (EC 2.7.1.12). Genes: LOC112282037 (A0A7I4DTT9)
  D-gluconate + ATP = 6-phospho-D-gluconate + ADP + H(+) [RHEA:19433]

Pathway: D-gluconate degradation (carbohydrate acid metabolism) in Physcomitrium patens.
